7,8-dihydroneopterin triphosphate biosynthesis in Desulfatibacillum aliphaticivorans

Class: Cofactor biosynthesis. Proteins placed by automatic annotation (unreviewed entries).

Sub-pathway: 7,8-dihydroneopterin triphosphate from GTP
Step 1 of 1: GTP cyclohydrolase I (EC 3.5.4.16). Genes: folE2 (Dalk_1236, B8F9J3)
  GTP + H2O = 7,8-dihydroneopterin 3'-triphosphate + formate + H(+) [RHEA:17473]
